Organism: Wenyingzhuangia marina. Proteins placed by automatic annotation (unreviewed entries).

Sub-pathway: IMP from hypoxanthine
Step 1 of 1: hypoxanthine phosphoribosyltransferase (EC 2.4.2.8). Genes: SAMN05444281_0651 (A0A1M5T264)
  IMP + diphosphate = hypoxanthine + 5-phospho-alpha-D-ribose 1-diphosphate [RHEA:17973]
  GMP + diphosphate = guanine + 5-phospho-alpha-D-ribose 1-diphosphate [RHEA:25424]

Pathway: IMP biosynthesis via salvage pathway (purine metabolism) in Wenyingzhuangia marina.
